Pyridoxal 5'-phosphate biosynthesis in Phototrophicus methaneseepsis

Class: Cofactor biosynthesis. Proteins placed by automatic annotation (unreviewed entries).

Member: pyridoxal 5'-phosphate synthase (glutamine hydrolyzing) (EC 4.3.3.6). Genes: pdxS (G4Y79_09940, A0A7S8IFF5)
  aldehydo-D-ribose 5-phosphate + D-glyceraldehyde 3-phosphate + L-glutamine = pyridoxal 5'-phosphate + L-glutamate + phosphate + 3 H2O + H(+) [RHEA:31507]
Member: pyridoxal 5'-phosphate synthase (glutamine hydrolyzing) (EC 4.3.3.6); glutaminase (EC 3.5.1.2). Genes: pdxT (G4Y79_08140, A0A7S8IG51)
  aldehydo-D-ribose 5-phosphate + D-glyceraldehyde 3-phosphate + L-glutamine = pyridoxal 5'-phosphate + L-glutamate + phosphate + 3 H2O + H(+) [RHEA:31507]
  L-glutamine + H2O = L-glutamate + NH4(+) [RHEA:15889]
